One subsystem of 9838 (GEMsforTrophicLevels), a genome-scale metabolic model of Camelus dromedarius: 55 reactions and 10 genes.

1. Long-Chain-Fatty-Acid Coenzyme A Ligase, EC 6.2.1.3
   AMP + lauroyl-CoA + PPi <-> ATP + CoA + lauric acid  (endoplasmic reticulum)
   Genes: ACSL6 or MEIKIN or ACSL3 or ACSL1 or ACSL4 or ACSBG1 or SLC27A2 or ACSL5 or ACSBG2

2. Long-Chain-Fatty-Acid Coenzyme A Ligase, EC 6.2.1.3
   AMP + PPi + tridecanoyl-CoA <-> ATP + CoA + tridecylic acid  (endoplasmic reticulum)
   Genes: ACSL6 or MEIKIN or ACSL3 or ACSL1 or ACSL4 or ACSBG1 or SLC27A2 or ACSL5 or ACSBG2

3. Long-Chain-Fatty-Acid Coenzyme A Ligase, EC 6.2.1.3
   AMP + myristoyl-CoA + PPi <-> ATP + CoA + myristic acid  (endoplasmic reticulum)
   Genes: ACSL6 or MEIKIN or ACSL3 or ACSL1 or ACSL4 or ACSBG1 or SLC27A2 or ACSL5 or ACSBG2

4. Long-Chain-Fatty-Acid Coenzyme A Ligase, EC 6.2.1.3
   5-tetradecenoyl-CoA + AMP + PPi <-> ATP + CoA + physeteric acid  (endoplasmic reticulum)
   Genes: ACSL6 or MEIKIN or ACSL3 or ACSL1 or ACSL4 or ACSBG1 or SLC27A2 or ACSL5 or ACSBG2

5. Long-Chain-Fatty-Acid Coenzyme A Ligase, EC 6.2.1.3
   (9E)-tetradecenoic acid + ATP + CoA <-> (9E)-tetradecenoyl-CoA + AMP + PPi  (endoplasmic reticulum)
   Genes: ACSL6 or MEIKIN or ACSL3 or ACSL1 or ACSL4 or ACSBG1 or SLC27A2 or ACSL5 or ACSBG2

6. Long-Chain-Fatty-Acid Coenzyme A Ligase, EC 6.2.1.3
   (7Z)-tetradecenoic acid + ATP + CoA <-> (7Z)-tetradecenoyl-CoA + AMP + PPi  (endoplasmic reticulum)
   Genes: ACSL6 or MEIKIN or ACSL3 or ACSL1 or ACSL4 or ACSBG1 or SLC27A2 or ACSL5 or ACSBG2

7. Long-Chain-Fatty-Acid Coenzyme A Ligase, EC 6.2.1.3
   AMP + pentadecanoyl-CoA + PPi <-> ATP + CoA + pentadecylic acid  (endoplasmic reticulum)
   Genes: ACSL6 or MEIKIN or ACSL3 or ACSL1 or ACSL4 or ACSBG1 or SLC27A2 or ACSL5 or ACSBG2

8. HMR_2949, EC 6.2.1.3
   AMP + palmitoyl-CoA + PPi <-> ATP + CoA + palmitate  (endoplasmic reticulum)
   Genes: ACSL6 or MEIKIN or ACSL3 or ACSL1 or ACSL4 or ACSBG1 or SLC27A2 or ACSL5 or ACSBG2
   Evidence: PMID 8584017, 10548543, 17379924, 17681178

9. Long-Chain-Fatty-Acid Coenzyme A Ligase, EC 6.2.1.3
   7-hexadecenoyl-CoA + AMP + PPi <-> 7-palmitoleic acid + ATP + CoA  (endoplasmic reticulum)
   Genes: ACSL6 or MEIKIN or ACSL3 or ACSL1 or ACSL4 or ACSBG1 or SLC27A2 or ACSL5 or ACSBG2

10. HMR_2952, EC 6.2.1.3
   AMP + palmitoleoyl-CoA + PPi <-> ATP + CoA + palmitolate  (endoplasmic reticulum)
   Genes: ACSL6 or MEIKIN or ACSL3 or ACSL1 or ACSL4 or ACSBG1 or SLC27A2 or ACSL5 or ACSBG2
   Evidence: PMID 8584017, 9784915, 10479480

11. Long-Chain-Fatty-Acid Coenzyme A Ligase, EC 6.2.1.3
   AMP + heptadecanoyl-CoA + PPi <-> ATP + CoA + margaric acid  (endoplasmic reticulum)
   Genes: ACSL6 or MEIKIN or ACSL3 or ACSL1 or ACSL4 or ACSBG1 or SLC27A2 or ACSL5 or ACSBG2

12. Long-Chain-Fatty-Acid Coenzyme A Ligase, EC 6.2.1.3
   (10Z)-heptadecenoic acid + ATP + CoA <-> (10Z)-heptadecenoyl-CoA + AMP + PPi  (endoplasmic reticulum)
   Genes: ACSL6 or MEIKIN or ACSL3 or ACSL1 or ACSL4 or ACSBG1 or SLC27A2 or ACSL5 or ACSBG2

13. Long-Chain-Fatty-Acid Coenzyme A Ligase, EC 6.2.1.3
   9-heptadecenoyl-CoA + AMP + PPi <-> 9-heptadecylenic acid + ATP + CoA  (endoplasmic reticulum)
   Genes: ACSL6 or MEIKIN or ACSL3 or ACSL1 or ACSL4 or ACSBG1 or SLC27A2 or ACSL5 or ACSBG2

14. Long-Chain-Fatty-Acid Coenzyme A Ligase, EC 6.2.1.3
   AMP + PPi + stearoyl-CoA <-> ATP + CoA + stearate  (endoplasmic reticulum)
   Genes: ACSL6 or MEIKIN or ACSL3 or ENSCDRG00005007214 or ACSL1 or ACSL4 or ACSBG1 or SLC27A2 or ACSL5 or ACSBG2
   Evidence: PMID 8584017

15. HMR_2959, EC 6.2.1.3
   ATP + CoA + oleate -> AMP + oleoyl-CoA + PPi  (endoplasmic reticulum)
   Genes: ACSL6 or MEIKIN or ACSL3 or ACSL1 or ACSL4 or ACSBG1 or SLC27A2 or ACSL5 or ACSBG2
   Evidence: PMID 8584017

16. Long-Chain-Fatty-Acid Coenzyme A Ligase, EC 6.2.1.3
   (9E)-octadecenoyl-CoA + AMP + PPi <-> ATP + CoA + elaidate  (endoplasmic reticulum)
   Genes: ACSL6 or MEIKIN or ACSL3 or ACSL1 or ACSL4 or ACSBG1 or SLC27A2 or ACSL5 or ACSBG2

17. Long-Chain-Fatty-Acid Coenzyme A Ligase, EC 6.2.1.3
   (13Z)-octadecenoic acid + ATP + CoA <-> (13Z)-octadecenoyl-CoA + AMP + PPi  (endoplasmic reticulum)
   Genes: ACSL6 or MEIKIN or ACSL3 or ACSL1 or ACSL4 or ACSBG1 or SLC27A2 or ACSL5 or ACSBG2

18. Long-Chain-Fatty-Acid Coenzyme A Ligase, EC 6.2.1.3
   AMP + cis-vaccenoyl-CoA + PPi <-> ATP + cis-vaccenic acid + CoA  (endoplasmic reticulum)
   Genes: ACSL6 or MEIKIN or ACSL3 or ACSL1 or ACSL4 or ACSBG1 or SLC27A2 or ACSL5 or ACSBG2

19. Long-Chain-Fatty-Acid Coenzyme A Ligase, EC 6.2.1.3
   (6Z,9Z)-octadecadienoic acid + ATP + CoA <-> (6Z,9Z)-octadecadienoyl-CoA + AMP + PPi  (endoplasmic reticulum)
   Genes: ACSL6 or MEIKIN or ACSL3 or ACSL1 or ACSL4 or ACSBG1 or SLC27A2 or ACSL5 or ACSBG2

20. Long-Chain-Fatty-Acid Coenzyme A Ligase, EC 6.2.1.3
   AMP + nonadecanoyl-CoA + PPi <-> ATP + CoA + nonadecylic acid  (endoplasmic reticulum)
   Genes: ACSL6 or MEIKIN or ACSL3 or ACSL1 or ACSL4 or ACSBG1 or SLC27A2 or ACSL5 or ACSBG2

21. Long-Chain-Fatty-Acid Coenzyme A Ligase, EC 6.2.1.3
   AMP + eicosanoyl-CoA + PPi <-> ATP + CoA + eicosanoate  (endoplasmic reticulum)
   Genes: ACSL6 or MEIKIN or ACSL3 or ACSL1 or ACSL4 or ACSBG1 or SLC27A2 or ACSL5 or ACSBG2

22. Long-Chain-Fatty-Acid Coenzyme A Ligase, EC 6.2.1.3
   (11Z)-eicosenoyl-CoA + AMP + PPi <-> ATP + cis-gondoic acid + CoA  (endoplasmic reticulum)
   Genes: ACSL6 or MEIKIN or ACSL3 or ACSL1 or ACSL4 or ACSBG1 or SLC27A2 or ACSL5 or ACSBG2

23. Long-Chain-Fatty-Acid Coenzyme A Ligase, EC 6.2.1.3
   (13Z)-eicosenoic acid + ATP + CoA <-> (13Z)-eicosenoyl-CoA + AMP + PPi  (endoplasmic reticulum)
   Genes: ACSL6 or MEIKIN or ACSL3 or ACSL1 or ACSL4 or ACSBG1 or SLC27A2 or ACSL5 or ACSBG2

24. Long-Chain-Fatty-Acid Coenzyme A Ligase, EC 6.2.1.3
   9-eicosenoic acid + ATP + CoA <-> 9-eicosenoyl-CoA + AMP + PPi  (endoplasmic reticulum)
   Genes: ACSL6 or MEIKIN or ACSL3 or ACSL1 or ACSL4 or ACSBG1 or SLC27A2 or ACSL5 or ACSBG2

25. Long-Chain-Fatty-Acid Coenzyme A Ligase, EC 6.2.1.3
   (8Z,11Z)-eicosadienoyl-CoA + AMP + PPi <-> 8,11-eicosadienoic acid + ATP + CoA  (endoplasmic reticulum)
   Genes: ACSL6 or MEIKIN or ACSL3 or ACSL1 or ACSL4 or ACSBG1 or SLC27A2 or ACSL5 or ACSBG2

26. Long-Chain-Fatty-Acid Coenzyme A Ligase, EC 6.2.1.3
   (5Z,8Z,11Z)-eicosatrienoyl-CoA + AMP + PPi <-> ATP + CoA + mead acid  (endoplasmic reticulum)
   Genes: ACSL6 or MEIKIN or ACSL3 or ACSL1 or ACSL4 or ACSBG1 or SLC27A2 or ACSL5 or ACSBG2

27. Long-Chain-Fatty-Acid Coenzyme A Ligase, EC 6.2.1.3
   AMP + heneicosanoyl-CoA + PPi <-> ATP + CoA + henicosanoic acid  (endoplasmic reticulum)
   Genes: ACSL6 or MEIKIN or ACSL3 or ACSL1 or ACSL4 or ACSBG1 or SLC27A2 or ACSL5 or ACSBG2

28. Long-Chain-Fatty-Acid Coenzyme A Ligase, EC 6.2.1.3
   AMP + docosanoyl-CoA + PPi <-> ATP + behenic acid + CoA  (endoplasmic reticulum)
   Genes: ACSL6 or MEIKIN or ACSL3 or ACSL1 or ACSL4 or ACSBG1 or SLC27A2 or ACSL5 or ACSBG2

29. Long-Chain-Fatty-Acid Coenzyme A Ligase, EC 6.2.1.3
   (13Z)-docosenoyl-CoA + AMP + PPi <-> ATP + cis-erucic acid + CoA  (endoplasmic reticulum)
   Genes: ACSL6 or MEIKIN or ACSL3 or ACSL1 or ACSL4 or ACSBG1 or SLC27A2 or ACSL5 or ACSBG2

30. Long-Chain-Fatty-Acid Coenzyme A Ligase, EC 6.2.1.3
   (11Z)-docosenoyl-CoA + AMP + PPi <-> ATP + cis-cetoleic acid + CoA  (endoplasmic reticulum)
   Genes: ACSL6 or MEIKIN or ACSL3 or ACSL1 or ACSL4 or ACSBG1 or SLC27A2 or ACSL5 or ACSBG2

31. Long-Chain-Fatty-Acid Coenzyme A Ligase, EC 6.2.1.3
   AMP + PPi + tricosanoyl-CoA <-> ATP + CoA + tricosanoic acid  (endoplasmic reticulum)
   Genes: ACSL6 or MEIKIN or ACSL3 or ACSL1 or ACSL4 or ACSBG1 or SLC27A2 or ACSL5 or ACSBG2

32. Long-Chain-Fatty-Acid Coenzyme A Ligase, EC 6.2.1.3
   AMP + PPi + tetracosanoyl-CoA <-> ATP + CoA + lignocerate  (endoplasmic reticulum)
   Genes: ACSL6 or MEIKIN or ACSL3 or ACSL1 or ACSL4 or ACSBG1 or SLC27A2 or ACSL5 or ACSBG2

33. Long-Chain-Fatty-Acid Coenzyme A Ligase, EC 6.2.1.3
   (15Z)-tetracosenoyl-CoA + AMP + PPi <-> ATP + CoA + nervonic acid  (endoplasmic reticulum)
   Genes: ACSL6 or MEIKIN or ACSL3 or ACSL1 or ACSL4 or ACSBG1 or SLC27A2 or ACSL5 or ACSBG2

34. Long-Chain-Fatty-Acid Coenzyme A Ligase, EC 6.2.1.3
   AMP + hexacosanoyl-CoA + PPi <-> ATP + cerotic acid + CoA  (endoplasmic reticulum)
   Genes: ACSL6 or MEIKIN or ACSL3 or ACSL1 or ACSL4 or ACSBG1 or SLC27A2 or ACSL5 or ACSBG2

35. Long-Chain-Fatty-Acid Coenzyme A Ligase, EC 6.2.1.3
   AMP + hexacosenoyl-CoA + PPi <-> ATP + CoA + ximenic acid  (endoplasmic reticulum)
   Genes: ACSL6 or MEIKIN or ACSL3 or ACSL1 or ACSL4 or ACSBG1 or SLC27A2 or ACSL5 or ACSBG2

36. HMR_2981, EC 6.2.1.3
   AMP + linolenoyl-CoA + PPi <-> ATP + CoA + linolenate  (endoplasmic reticulum)
   Genes: ACSL6 or MEIKIN or ACSL3 or ACSL1 or ACSL4 or ACSBG1 or SLC27A2 or ACSL5 or ACSBG2

37. Long-Chain-Fatty-Acid Coenzyme A Ligase, EC 6.2.1.3
   (6Z,9Z,12Z,15Z)-octadecatetraenoyl-CoA + AMP + PPi <-> ATP + CoA + stearidonic acid  (endoplasmic reticulum)
   Genes: ACSL6 or MEIKIN or ACSL3 or ACSL1 or ACSL4 or ACSBG1 or SLC27A2 or ACSL5 or ACSBG2

38. Long-Chain-Fatty-Acid Coenzyme A Ligase, EC 6.2.1.3
   (8Z,11Z,14Z,17Z)-eicosatetraenoyl-CoA + AMP + PPi <-> ATP + CoA + omega-3-arachidonic acid  (endoplasmic reticulum)
   Genes: ACSL6 or MEIKIN or ACSL3 or ACSL1 or ACSL4 or ACSBG1 or SLC27A2 or ACSL5 or ACSBG2

39. HMR_2984, EC 6.2.1.3
   (5Z,8Z,11Z,14Z,17Z)-eicosapentaenoyl-CoA + AMP + PPi <-> ATP + CoA + EPA  (endoplasmic reticulum)
   Genes: ACSL6 or MEIKIN or ACSL3 or ACSL1 or ACSL4 or ACSBG1 or SLC27A2 or ACSL5 or ACSBG2
   Evidence: PMID 10479480, 9784915

40. Long-Chain-Fatty-Acid Coenzyme A Ligase, EC 6.2.1.3
   (7Z,10Z,13Z,16Z,19Z)-docosapentaenoyl-CoA + AMP + PPi <-> ATP + CoA + DPA  (endoplasmic reticulum)
   Genes: ACSL6 or MEIKIN or ACSL3 or ACSL1 or ACSL4 or ACSBG1 or SLC27A2 or ACSL5 or ACSBG2

41. Long-Chain-Fatty-Acid Coenzyme A Ligase, EC 6.2.1.3
   (9Z,12Z,15Z,18Z,21Z)-TPA + ATP + CoA <-> (9Z,12Z,15Z,18Z,21Z)-tetracosapentaenoyl-CoA + AMP + PPi  (endoplasmic reticulum)
   Genes: ACSL6 or MEIKIN or ACSL3 or ACSL1 or ACSL4 or ACSBG1 or SLC27A2 or ACSL5 or ACSBG2

42. HMR_2987, EC 6.2.1.3
   (6Z,9Z,12Z,15Z,18Z,21Z)-THA + ATP + CoA <-> (6Z,9Z,12Z,15Z,18Z,21Z)-tetracosahexaenoyl-CoA + AMP + PPi  (endoplasmic reticulum)
   Genes: ACSL6 or MEIKIN or ACSL3 or ACSL1 or ACSL4 or ACSBG1 or SLC27A2 or ACSL5 or ACSBG2
   Evidence: PMID 9784915

43. Long-Chain-Fatty-Acid Coenzyme A Ligase, EC 6.2.1.3
   (4Z,7Z,10Z,13Z,16Z,19Z)-docosahexaenoyl-CoA + AMP + PPi <-> ATP + CoA + DHA  (endoplasmic reticulum)
   Genes: ACSL6 or MEIKIN or ACSL3 or ACSL1 or ACSL4 or ACSBG1 or SLC27A2 or ACSL5 or ACSBG2

44. Long-Chain-Fatty-Acid Coenzyme A Ligase, EC 6.2.1.3
   (11Z,14Z,17Z)-eicosatrienoic acid + ATP + CoA <-> (11Z,14Z,17Z)-eicosatrienoyl-CoA + AMP + PPi  (endoplasmic reticulum)
   Genes: ACSL6 or MEIKIN or ACSL3 or ACSL1 or ACSL4 or ACSBG1 or SLC27A2 or ACSL5 or ACSBG2

45. Long-Chain-Fatty-Acid Coenzyme A Ligase, EC 6.2.1.3
   13,16,19-docosatrienoic acid + ATP + CoA <-> 13,16,19-docosatrienoyl-CoA + AMP + PPi  (endoplasmic reticulum)
   Genes: ACSL6 or MEIKIN or ACSL3 or ACSL1 or ACSL4 or ACSBG1 or SLC27A2 or ACSL5 or ACSBG2

46. HMR_2991, EC 6.2.1.3
   AMP + linoleoyl-CoA + PPi <-> ATP + CoA + linoleate  (endoplasmic reticulum)
   Genes: ACSL6 or MEIKIN or ACSL3 or ACSL1 or ACSL4 or ACSBG1 or SLC27A2 or ACSL5 or ACSBG2
   Evidence: PMID 8584017

47. HMR_2992, EC 6.2.1.3
   AMP + gamma-linolenoyl-CoA + PPi <-> ATP + CoA + gamma-linolenate  (endoplasmic reticulum)
   Genes: ACSL6 or MEIKIN or ACSL3 or ACSL1 or ACSL4 or ACSBG1 or SLC27A2 or ACSL5 or ACSBG2
   Evidence: PMID 8584017

48. Long-Chain-Fatty-Acid Coenzyme A Ligase, EC 6.2.1.3
   AMP + dihomo-gamma-linolenoyl-CoA + PPi <-> ATP + CoA + dihomo-gamma-linolenate  (endoplasmic reticulum)
   Genes: ACSL6 or MEIKIN or ACSL3 or ACSL1 or ACSL4 or ACSBG1 or SLC27A2 or ACSL5 or ACSBG2

49. HMR_2996, EC 6.2.1.3
   AMP + arachidonyl-CoA + PPi <-> arachidonate + ATP + CoA  (endoplasmic reticulum)
   Genes: ACSL6 or MEIKIN or ACSL3 or ACSL1 or ACSL4 or ACSBG1 or SLC27A2 or ACSL5 or ACSBG2
   Evidence: PMID 8584017, 12525535, 11889465

50. Long-Chain-Fatty-Acid Coenzyme A Ligase, EC 6.2.1.3
   (7Z,10Z,13Z,16Z)-docosatetraenoyl-CoA + AMP + PPi <-> adrenic acid + ATP + CoA  (endoplasmic reticulum)
   Genes: ACSL6 or MEIKIN or ACSL3 or ACSL1 or ACSL4 or ACSBG1 or SLC27A2 or ACSL5 or ACSBG2

51. Long-Chain-Fatty-Acid Coenzyme A Ligase, EC 6.2.1.3
   (9Z,12Z,15Z,18Z)-TTA + ATP + CoA <-> (9Z,12Z,15Z,18Z)-tetracosatetraenoyl-CoA + AMP + PPi  (endoplasmic reticulum)
   Genes: ACSL6 or MEIKIN or ACSL3 or ACSL1 or ACSL4 or ACSBG1 or SLC27A2 or ACSL5 or ACSBG2

52. HMR_3000, EC 6.2.1.3
   (6Z,9Z,12Z,15Z,18Z)-TPA + ATP + CoA <-> (6Z,9Z,12Z,15Z,18Z)-tetracosapentaenoyl-CoA + AMP + PPi  (endoplasmic reticulum)
   Genes: ACSL6 or MEIKIN or ACSL3 or ACSL1 or ACSL4 or ACSBG1 or SLC27A2 or ACSL5 or ACSBG2
   Evidence: PMID 10479480, 9784915

53. Long-Chain-Fatty-Acid Coenzyme A Ligase, EC 6.2.1.3
   (4Z,7Z,10Z,13Z,16Z)-DPA + ATP + CoA <-> (4Z,7Z,10Z,13Z,16Z)-docosapentaenoyl-CoA + AMP + PPi  (endoplasmic reticulum)
   Genes: ACSL6 or MEIKIN or ACSL3 or ACSL1 or ACSL4 or ACSBG1 or SLC27A2 or ACSL5 or ACSBG2

54. Long-Chain-Fatty-Acid Coenzyme A Ligase, EC 6.2.1.3
   (11Z,14Z)-eicosadienoic acid + ATP + CoA <-> (11Z,14Z)-eicosadienoyl-CoA + AMP + PPi  (endoplasmic reticulum)
   Genes: ACSL6 or MEIKIN or ACSL3 or ACSL1 or ACSL4 or ACSBG1 or SLC27A2 or ACSL5 or ACSBG2

55. Long-Chain-Fatty-Acid Coenzyme A Ligase, EC 6.2.1.3
   (13Z,16Z)-docosadienoic acid + ATP + CoA <-> (13Z,16Z)-docosadienoyl-CoA + AMP + PPi  (endoplasmic reticulum)
   Genes: ACSL6 or MEIKIN or ACSL3 or ACSL1 or ACSL4 or ACSBG1 or SLC27A2 or ACSL5 or ACSBG2

Genes: ACSL6, MEIKIN, ACSL3, ACSL1, ACSL4, ACSBG1, SLC27A2, ACSL5, ACSBG2, ENSCDRG00005007214

Subsystem: Fatty acid activation (endoplasmic reticular)